One subsystem of Gut microbiome atlas model msp_0249, a genome-scale metabolic model of unclassified Ruminococcaceae (metagenomic species pangenome msp_0249): 3 reactions.
The model file names no subsystems; reactions are grouped by the subsystem or pathway that their identifiers have in BiGG, VMH, KEGG or MetaCyc, so a group may be only a fragment of its pathway.

- ATP + D-fructose-6-phosphate → ADP + D-fructose-1,6-bisphosphate in the cytosol. ATP:D-fructose-6-phosphate 1-phosphotransferase (EC 2.7.1.11), no gene assigned.
- H2O + D-fructose-1,6-bisphosphate → Phosphate + H+ + D-fructose-6-phosphate in the cytosol. D-Fructose-1,6-bisphosphate 1-phosphohydrolase (EC 3.1.3.11), no gene assigned.
- D-fructose-1,6-bisphosphate ⇌ Glycerone-phosphate + Glyceraldehyde3-phosphate in the cytosol. D-Fructose-1,6-bisphosphate D-glyceraldehyde-3-phosphate-lyase (EC 4.1.2.13), no gene assigned.

Subsystem: Methane metabolism